CTP biosynthesis via salvage pathway in Calocera viscosa TUFC12733

Class: Pyrimidine metabolism. Proteins placed by automatic annotation (unreviewed entries).

Sub-pathway: CTP from cytidine
Step 1 of 3: uridine/cytidine kinase (EC 2.7.1.48). Genes: CALVIDRAFT_481092 (A0A167MGU3)
  cytidine + ATP = CMP + ADP + H(+) [RHEA:24674]
  uridine + ATP = UMP + ADP + H(+) [RHEA:16825]
